Organism: Planktothrix serta PCC 8927. Proteins placed by automatic annotation (unreviewed entries).

Sub-pathway: chorismate from D-erythrose 4-phosphate and phosphoenolpyruvate
Step 2 of 7: 3-dehydroquinate synthase (EC 4.2.3.4). Genes: aroB (PL8927_170011, A0A7Z9BFU8)
  7-phospho-2-dehydro-3-deoxy-D-arabino-heptonate = 3-dehydroquinate + phosphate [RHEA:21968]
Step 3 of 7: 3-dehydroquinate dehydratase (EC 4.2.1.10). Genes: aroQ (PL8927_270214, A0A7Z9BHR0)
  3-dehydroquinate = 3-dehydroshikimate + H2O [RHEA:21096]
Step 4 of 7: shikimate dehydrogenase (NADP(+)) (EC 1.1.1.25). Genes: aroE (PL8927_900083, A0A7Z9C4F3)
  shikimate + NADP(+) = 3-dehydroshikimate + NADPH + H(+) [RHEA:17737]
Step 5 of 7: shikimate kinase (EC 2.7.1.71). Genes: aroK (PL8927_600049, A0A7Z9DY71)
  shikimate + ATP = 3-phosphoshikimate + ADP + H(+) [RHEA:13121]
Step 6 of 7: 3-phosphoshikimate 1-carboxyvinyltransferase (EC 2.5.1.19). Genes: aroA (PL8927_550122, A0A7Z9BSH5)
  3-phosphoshikimate + phosphoenolpyruvate = 5-O-(1-carboxyvinyl)-3-phosphoshikimate + phosphate [RHEA:21256]
Step 7 of 7: chorismate synthase (EC 4.2.3.5). Genes: aroC (PL8927_600094, A0A7Z9DZI1)
  5-O-(1-carboxyvinyl)-3-phosphoshikimate = chorismate + phosphate [RHEA:21020]

Pathway: chorismate biosynthesis (metabolic intermediate biosynthesis) in Planktothrix serta PCC 8927.
